Organism: Olea europaea
Source: MapMan bin assignment (PLAZA 5.0)

Ribosomal protein S6 (3):
Oeu001384.2, Oeu026940.1, Oeu034672.1

S6K-dependent protein translation regulator (5):
Oeu023469.1, Oeu045489.1, Oeu046079.2, Oeu049133.1, Oeu053503.1

MapMan bin: Multi-process regulation > TOR (Target Of Rapamycin) signalling > TOR kinase substrates
Identifier: 27.10.2
Parent bin: Multi-process regulation > TOR (Target Of Rapamycin) signalling
Child terms with annotated genes: Multi-process regulation > TOR (Target Of Rapamycin) signalling > TOR kinase substrates > TOR-dependent ribosomal protein S6 kinase (S6K) (3); Multi-process regulation > TOR (Target Of Rapamycin) signalling > TOR kinase substrates > S6K-dependent protein translation regulator (MRF) (5)
